Organism: Alkaliflexus Ai-910, genome GCF_023674465.1 (Bacteroidota); 2 of 5 orthologous groups of one pathway present.

- XapA, Purine nucleoside phosphorylase (COG0005; EC 2.4.2.1): M9189_RS12540 (WP_250723706.1, 270 aa)
  (1) a purine D-ribonucleoside + phosphate = a purine nucleobase + alpha-D-ribose 1-phosphate. (2) a purine 2'-deoxy-D-ribonucleoside + phosphate = a purine nucleobase + 2-deoxy-alpha-D-ribose 1-phosphate
- HptA, Hypoxanthine-guanine phosphoribosyltransferase (COG0634; EC 2.4.2.8): M9189_RS01755 (WP_250724198.1, 178 aa)
  IMP + diphosphate = hypoxanthine + 5-phospho-alpha-D-ribose 1-diphosphate
Not found in this genome: DeoD (COG0813), Apt (COG0503), Hpt1 (COG2236)

Pathway or system: Purine salvage.
